MapMan bin: External stimuli response > temperature > heat response > cytosolic chaperone (Hsp101)
Species: Oryza sativa Japonica Group
Database: MapMan bin assignment (MapMan store resource 541)
Identifier: 26.4.2.3
Parent bin: External stimuli response > temperature > heat response

Genes assigned to this bin (1):
- LOC4339343 (chaperone protein ClpB1-like)
